Organism: Gelidibacter algens. Proteins placed by automatic annotation (unreviewed entries).

Sub-pathway: 7,8-diaminononanoate from 8-amino-7-oxononanoate (SAM route)
Step 1 of 1: adenosylmethionine--8-amino-7-oxononanoate transaminase (EC 2.6.1.62). Genes: bioA (LX77_02125, A0A1A7R2L9)
  (8S)-8-amino-7-oxononanoate + S-adenosyl-L-methionine = S-adenosyl-4-methylsulfanyl-2-oxobutanoate + (7R,8S)-7,8-diammoniononanoate [RHEA:16861]

Sub-pathway: biotin from 7,8-diaminononanoate
Step 1 of 2: dethiobiotin synthase (EC 6.3.3.3). Genes: bioD (LX77_02126, A0A1A7R1E7)
  (7R,8S)-7,8-diammoniononanoate + CO2 + ATP = (4R,5S)-dethiobiotin + ADP + phosphate + 3 H(+) [RHEA:15805]
Step 2 of 2: biotin synthase (EC 2.8.1.6). Genes: bioB (LX77_02119, A0A1A7R5Q5)
  (4R,5S)-dethiobiotin + (sulfur carrier)-SH + 2 reduced [2Fe-2S]-[ferredoxin] + 2 S-adenosyl-L-methionine = (sulfur carrier)-H + biotin + 2 5'-deoxyadenosine + 2 L-methionine + 2 oxidized [2Fe-2S]-[ferredoxin] [RHEA:22060]

Pathway: biotin biosynthesis (cofactor biosynthesis) in Gelidibacter algens.
